Pathway: Oxidative phosphorylation - Bacillus infantis
KEGG pathway bif00190
Organism: Bacillus infantis (Prokaryotes > Bacteria > Bacilli > Bacillus)
The steps and any description are KEGG's general ones. This genome's genes are matched to them by orthology.
Class: Metabolism > Energy metabolism

## Reactions
* Succinate + Quinone => Fumarate + Hydroquinone. Quinone + Succinate <=> Hydroquinone + Fumarate (R02164, EC 1.3.5.1). Catalysed by succinate dehydrogenase flavoprotein subunit: sdhA (N288_19355); succinate dehydrogenase iron-sulfur subunit: N288_19350; succinate dehydrogenase cytochrome b subunit: N288_19360.
* Ubiquinone + NADH + H+ => Ubiquinol + NAD+. Ubiquinone + NADH + H+ + 4 H+ <=> Ubiquinol + NAD+ + 4 H+ (R11945, EC 7.1.1.2). Catalysed by NADH-quinone oxidoreductase subunit A: N288_23685; NADH-quinone oxidoreductase subunit B: N288_23680; NADH-quinone oxidoreductase subunit C: N288_23675; NADH-quinone oxidoreductase subunit D: N288_23670; NADH-quinone oxidoreductase subunit H: N288_23665; NADH-quinone oxidoreductase subunit I: N288_23660; NADH-quinone oxidoreductase subunit J: N288_23655; NADH-quinone oxidoreductase subunit K: N288_23650; NADH-quinone oxidoreductase subunit L: N288_23645; NADH-quinone oxidoreductase subunit M: N288_23640; NADH-quinone oxidoreductase subunit N: N288_23635.

## Other genes on the map
* N288_20910: NADH dehydrogenase [K03885; EC 1.6.5.9]
* N288_20955: NADH dehydrogenase [K03885; EC 1.6.5.9]
* N288_16970: menaquinol-cytochrome C reductase iron-sulfur subunit [K03886; EC 7.1.1.8]
* N288_16965: cytochrome B6 [K03887; EC 7.1.1.8]
* N288_16960: cytochrome CBB3 [K03888; EC 7.1.1.8]
* N288_08950: protoheme IX farnesyltransferase [K02257; EC 2.5.1.141]
* N288_08970: cytochrome B6 [K02277; EC 7.1.1.9]
* N288_08965: cytochrome B oxidoreductase [K02276; EC 7.1.1.9]
* N288_08960: cytochrome C oxidase [K02274; EC 7.1.1.9]
* N288_16700: cytochrome C [K02274; EC 7.1.1.9]
* N288_08955: cytochrome B [K02275; EC 7.1.1.9]
* N288_16695: cytochrome B5 [K02275; EC 7.1.1.9]
* N288_08945: heme A synthase [K02259; EC 1.17.99.9]
* N288_20255: cytochrome aa3 quinol oxidase subunit IV [K02829; EC 7.1.1.5]
* N288_20250: cytochrome O ubiquinol oxidase [K02828; EC 7.1.1.5]
* N288_20245: quinol oxidase subunit 1 [K02827; EC 7.1.1.5]
* N288_20240: quinol oxidase subunit 2 [K02826; EC 7.1.1.5]
* N288_20375: cytochrome D ubiquinol oxidase subunit I [K00425; EC 7.1.1.7]
* N288_08730: cytochrome D ubiquinol oxidase subunit I [K00425; EC 7.1.1.7]
* N288_20380: membrane protein [K00426; EC 7.1.1.7]
* N288_08735: cytochrome D ubiquinol oxidase subunit II [K00426; EC 7.1.1.7]
* N288_23705: F0F1 ATP synthase subunit alpha [K02111; EC 7.1.2.2, 7.2.2.1]
* N288_23695: F0F1 ATP synthase subunit beta [K02112; EC 7.1.2.2, 7.2.2.1]
* N288_15180: ATP synthase subunit B [K02112; EC 7.1.2.2, 7.2.2.1]
* N288_23700: F0F1 ATP synthase subunit gamma [K02115]
* N288_23710: F0F1 ATP synthase subunit delta [K02113]
* N288_23690: F0F1 ATP synthase subunit epsilon [K02114]
* N288_23725: ATP synthase subunit A [K02108]
* N288_23715: F0F1 ATP synthase subunit B [K02109]
* N288_23720: F0F1 ATP synthase subunit C [K02110]
* N288_22095: pyrophosphatase [K15986; EC 3.6.1.1]
* N288_21725: pyrophosphatase [K06019; EC 3.6.1.1]
* N288_16170: polyphosphate kinase [K00937; EC 2.7.4.1]

## Modules complete in this genome
* Cytochrome bc1 complex respiratory unit (M00151)
* Cytochrome c oxidase, prokaryotes (M00155)
* Cytochrome aa3-600 menaquinol oxidase (M00416)
* F-type ATPase, prokaryotes and chloroplasts (M00157)
